L-serine biosynthesis in Pontixanthobacter aquaemixtae

Class: Amino-acid biosynthesis. Proteins placed by automatic annotation (unreviewed entries).

Sub-pathway: L-serine from 3-phospho-D-glycerate
Step 1 of 3: phosphoglycerate dehydrogenase (EC 1.1.1.95); 2-oxoglutarate reductase (EC 1.1.1.399). Genes: GRI41_01975 (A0A844ZMG0)
  (2R)-3-phosphoglycerate + NAD(+) = 3-phosphooxypyruvate + NADH + H(+) [RHEA:12641]
  (R)-2-hydroxyglutarate + NAD(+) = 2-oxoglutarate + NADH + H(+) [RHEA:49612]
Step 2 of 3: phosphoserine transaminase (EC 2.6.1.52). Genes: GRI41_01970 (A0A844ZR69)
  O-phospho-L-serine + 2-oxoglutarate = 3-phosphooxypyruvate + L-glutamate [RHEA:14329]
Step 3 of 3: phosphoserine phosphatase (EC 3.1.3.3). Genes: serB (GRI41_04875, A0A844ZQR0)
  O-phospho-D-serine + H2O = D-serine + phosphate [RHEA:24873]
  O-phospho-L-serine + H2O = L-serine + phosphate [RHEA:21208]
